# Nitrogen metabolism - Streptococcus sp. NPS 308
KEGG pathway strn00910
Organism: Streptococcus sp. NPS 308 (Prokaryotes > Bacteria > Bacilli > Streptococcus)
Derived from the reference map by orthology, which does not show that the pathway is active here.
Class: Metabolism > Energy metabolism

The biological process of the nitrogen cycle is a complex interplay among different microorganisms catalyzing different reactions, where nitrogen is found in various oxidation states ranging from +5 in nitrate to -3 in ammonia. The core nitrogen cycle involves four reduction pathways and two oxidation pathways. Nitrogen fixation is the process of reducing atmospheric molecular nitrogen to ammonia, a biologically useful reduced form incorporated into amino acids and other vital compounds. The ability of fixing atmospheric nitrogen by the nitrogenase enzyme complex is present in restricted prokaryotes (diazotrophs). The other reduction pathways are assimilatory nitrate reduction and dissimilatory nitrate reduction both for conversion to ammonia, and denitrification. Denitrification is a respiration in which nitrate or nitrite is reduced as a terminal electron acceptor under low oxygen or anoxic conditions, producing gaseous nitrogen compounds (N2, NO and N2O) to the atmosphere. The two oxidation pathways are nitrification and anaerobic ammonium oxidation (anammox). Nitrification is the oxidation of ammonia (NH3) with oxygen into nitrite followed by the oxidation of nitrite into nitrate. The first step is performed by ammonia-oxidizing microorganisms (e.g., Nitrosomonas and Nitrosococcus) and the second step by nitrite-oxidizing microorganisms (e.g., Nitrobacter). Anammox is a biochemical process of oxidizing ammonium (NH4+) into dinitrogen gas (N2) using nitrite as an electron acceptor. It occurs in the anammoxosome, a membrane bound compartment inside the cytoplasm, of anammox bacteria (e.g., Planctomycetes).

Reactions:
* Carbamoyl phosphate => Carbamate. ATP + Carbamate <=> ADP + Carbamoyl phosphate (R01395, EC 2.7.2.2). Catalysed by carbamate kinase: arcC1 (SNAG_1804).
* Ammonia => L-Glutamine. ATP + L-Glutamate + Ammonia <=> ADP + Orthophosphate + L-Glutamine (R00253, EC 6.3.1.2). Catalysed by glutamine synthetase: glnA (SNAG_0390).
* L-Glutamate <=> Ammonia. L-Glutamate + NADP+ + H2O <=> 2-Oxoglutarate + Ammonia + NADPH + H+ (R00248, EC 1.4.1.4). Catalysed by glutamate dehydrogenase (NADP+): gdhA (SNAG_0803).
* CO2 => HCO3-. HCO3- + H+ <=> CO2 + H2O (R10092, EC 4.2.1.1). Catalysed by carbonic anhydrase: mtcA1 (SNAG_0082).

Compounds on the reference map, across all species:
Oxygen; CO2; Ammonia; L-Glutamate; Formate; L-Glutamine; Nitrite; Carbamoyl phosphate; Hydroxylamine; Nitrate; HCO3-; Formamide; Nitric oxide; Nitrogen; Nitrile; Nitrous oxide; Cyanate; Carbamate; Hydrazine; Nitroalkane

Related pathways:
* Arginine biosynthesis; Alanine, aspartate and glutamate metabolism; Cyanoamino acid metabolism; Glyoxylate and dicarboxylate metabolism; Methane metabolism; Other carbon fixation pathways
